# Nitrotoluene degradation - Bordetella genomosp. 8
KEGG pathway bgv00633
Organism: Bordetella genomosp. 8 (Prokaryotes > Bacteria > Betaproteobacteria > Bordetella)
Projected from a reference pathway through KEGG orthologs, so not all of it need apply to this organism.
Class: Metabolism > Xenobiotics biodegradation and metabolism

## Reactions
Trinitrotoluene => 4-Hydroxylamino-2,6-dinitrotoluene. Trinitrotoluene + 2 NADPH + 2 H+ <=> 4-Hydroxylamino-2,6-dinitrotoluene + 2 NADP+ + H2O (R08014, EC 1.-.-.-). Catalysed by nitroreductase / dihydropteridine reductase: CAL12_14190; N-ethylmaleimide reductase: CAL12_20505.
Trinitrotoluene => 4-Hydroxylamino-2,6-dinitrotoluene. Trinitrotoluene + 2 NADH + 2 H+ <=> 4-Hydroxylamino-2,6-dinitrotoluene + 2 NAD+ + H2O (R08017, EC 1.-.-.-). Catalysed by nitroreductase / dihydropteridine reductase: CAL12_14190; N-ethylmaleimide reductase: CAL12_20505.
Trinitrotoluene => 2-Hydroxylamino-4,6-dinitrotoluene. Trinitrotoluene + 2 NADH + 2 H+ <=> 2-Hydroxylamino-4,6-dinitrotoluene + 2 NAD+ + H2O (R08042, EC 1.-.-.-). Catalysed by nitroreductase / dihydropteridine reductase: CAL12_14190; N-ethylmaleimide reductase: CAL12_20505.
